Trehalose degradation in Intestinirhabdus alba

Class: Glycan degradation. Proteins placed by automatic annotation (unreviewed entries).

Sub-pathway: D-glucose from alpha,alpha-trehalose
Step 1 of 1: alpha,alpha-trehalase (EC 3.2.1.28). Genes: treF (GJV78_04085, A0A6L6IHN5)
  alpha,alpha-trehalose + H2O = alpha-D-glucose + beta-D-glucose [RHEA:32675]
